Lipoprotein biosynthesis (N-acyl transfer) in Vibrio galatheae

Class: Protein modification. Proteins placed by automatic annotation (unreviewed entries).

Member: apolipoprotein N-acyltransferase (EC 2.3.1.269). Genes: lnt (TW81_00095, A0A0F4NRL5)
  N-terminal S-1,2-diacyl-sn-glyceryl-L-cysteinyl-[lipoprotein] + a glycerophospholipid = N-acyl-S-1,2-diacyl-sn-glyceryl-L-cysteinyl-[lipoprotein] + a 2-acyl-sn-glycero-3-phospholipid + H(+) [RHEA:48228]
